# D-Amino acid metabolism - Enterococcus mundtii
KEGG pathway emu00470
Organism: Enterococcus mundtii (Prokaryotes > Bacteria > Bacilli > Enterococcus)
Genes are placed on KEGG's reference pathway by orthology. The organism may not use every step.
Class: Metabolism > Metabolism of other amino acids

[Reactions]
L-Alanine <=> D-Alanine (R00401, EC 5.1.1.1). Catalysed by alanine racemase: alr (EMQU_0209).
D-Alanine => D-Alanyl-D-alanine. ATP + 2 D-Alanine <=> ADP + Orthophosphate + D-Alanyl-D-alanine (R01150, EC 6.3.2.4). Catalysed by D-alanine-D-alanine ligase: EMQU_0205.
D-Alanine => O-D-Alanyl-poly(ribitol phosphate). ATP + D-Alanine + Poly(ribitol phosphate) <=> AMP + Diphosphate + O-D-Alanyl-poly(ribitol phosphate) (R02718, EC 6.1.1.13). Catalysed by D-alanine--poly(phosphoribitol) ligase subunit 1: EMQU_0743; D-alanine--poly(phosphoribitol) ligase subunit 2: EMQU_0745.
L-Aspartate <=> D-Aspartate (R00491, EC 5.1.1.13). Catalysed by aspartate racemase: racX (EMQU_1640).
D-Glutamine => D-Glutamate. D-Glutamine + H2O <=> D-Glutamate + Ammonia (R01579, EC 3.5.1.2). Catalysed by phosphoribosylformylglycinamidine synthase subunit PurQ / glutaminase: EMQU_1168.
D-Glutamate => UDP-N-acetylmuramoyl-L-alanyl-D-glutamate. ATP + UDP-N-acetylmuramoyl-L-alanine + D-Glutamate <=> ADP + Orthophosphate + UDP-N-acetylmuramoyl-L-alanyl-D-glutamate (R02783, EC 6.3.2.9). Catalysed by UDP-N-acetylmuramoylalanine--D-glutamate ligase: murD (EMQU_0856).
L-Glutamate <=> D-Glutamate (R00260, EC 5.1.1.3). Catalysed by glutamate racemase: murI (EMQU_1254).
D-Serine <=> Pyruvate. D-Serine <=> Pyruvate + Ammonia (R00221, EC 4.3.1.18). Catalysed by D-serine dehydratase: EMQU_2239.
LL-2,6-Diaminoheptanedioate <=> meso-2,6-Diaminoheptanedioate (R02735, EC 5.1.1.7). Catalysed by diaminopimelate epimerase: dapF (EMQU_0451).
meso-2,6-Diaminoheptanedioate => L-Lysine. meso-2,6-Diaminoheptanedioate <=> L-Lysine + CO2 (R00451, EC 4.1.1.20). Catalysed by diaminopimelate decarboxylase: EMQU_0450.
